PpGpp biosynthesis in Actinoplanes xinjiangensis

Class: Purine metabolism. Proteins placed by automatic annotation (unreviewed entries).

Sub-pathway: ppGpp from GTP
Step 1 of 2: GTP diphosphokinase (EC 2.7.6.5). Genes: BC793_102173 (A0A316FSP5)
  GTP + ATP = guanosine 3'-diphosphate 5'-triphosphate + AMP [RHEA:22088]
